A KEGG organism pathway
Organism: Yersinia hibernica CFS1934 (Prokaryotes > Bacteria > Enterobacteria > Yersinia)
The steps and any description are KEGG's general ones. This genome's genes are matched to them by orthology.

Reactions
Succinate + Quinone => Fumarate + Hydroquinone. Quinone + Succinate <=> Hydroquinone + Fumarate (R02164, EC 1.3.5.1). Catalysed by succinate dehydrogenase flavoprotein subunit: D5F51_12705; succinate dehydrogenase iron-sulfur subunit: D5F51_12700; succinate dehydrogenase cytochrome b subunit: D5F51_12715; succinate dehydrogenase membrane anchor subunit: D5F51_12710; succinate dehydrogenase flavoprotein subunit: D5F51_02075; succinate dehydrogenase iron-sulfur subunit: D5F51_02070; succinate dehydrogenase subunit C: frdC (D5F51_02065); succinate dehydrogenase subunit D: frdD (D5F51_02060).
Ubiquinone + NADH + H+ => Ubiquinol + NAD+. Ubiquinone + NADH + H+ + 4 H+ <=> Ubiquinol + NAD+ + 4 H+ (R11945, EC 7.1.1.2). Catalysed by NADH-quinone oxidoreductase subunit A: D5F51_05215; NADH-quinone oxidoreductase subunit B: D5F51_05220; NADH-quinone oxidoreductase subunit E: nuoE (D5F51_05230); NADH-quinone oxidoreductase subunit F: nuoF (D5F51_05235); NADH-quinone oxidoreductase subunit G: nuoG (D5F51_05240); NADH-quinone oxidoreductase subunit H: nuoH (D5F51_05245); NADH-quinone oxidoreductase subunit I: nuoI (D5F51_05250); NADH-quinone oxidoreductase subunit J: D5F51_05255; NADH-quinone oxidoreductase subunit K: nuoK (D5F51_05260); NADH-quinone oxidoreductase subunit L: D5F51_05265; NADH-quinone oxidoreductase subunit M: D5F51_05270; NADH-quinone oxidoreductase subunit N: nuoN (D5F51_05275); NADH-quinone oxidoreductase subunit C/D: D5F51_05225.

Other genes on the map
D5F51_06585: NAD(P)/FAD-dependent oxidoreductase [K03885; EC 1.6.5.9]
D5F51_13860: protoheme IX farnesyltransferase [K02257; EC 2.5.1.141]
D5F51_13855: cytochrome o ubiquinol oxidase subunit IV [K02300]
D5F51_13850: cytochrome o ubiquinol oxidase subunit III [K02299]
D5F51_13845: cytochrome o ubiquinol oxidase subunit I [K02298; EC 7.1.1.3]
D5F51_13840: cytochrome o ubiquinol oxidase subunit II [K02297; EC 7.1.1.3]
D5F51_09995: cytochrome ubiquinol oxidase subunit I [K00425; EC 7.1.1.7]
cydA (D5F51_12670): cytochrome bd-I ubiquinol oxidase subunit CydA [K00425; EC 7.1.1.7]
cydB (D5F51_10000): cytochrome d ubiquinol oxidase subunit II [K00426; EC 7.1.1.7]
D5F51_12665: cytochrome d ubiquinol oxidase subunit II [K00426; EC 7.1.1.7]
cydX (D5F51_12660): cytochrome bd-I oxidase subunit CydX [K00424; EC 7.1.1.7]
D5F51_22260: ATP synthase subunit alpha [K02111; EC 7.1.2.2, 7.2.2.1]
D5F51_22250: ATP synthase subunit beta [K02112; EC 7.1.2.2, 7.2.2.1]
D5F51_22255: F0F1 ATP synthase subunit gamma [K02115]
D5F51_22265: F0F1 ATP synthase subunit delta [K02113]
D5F51_22245: F0F1 ATP synthase subunit epsilon [K02114]
D5F51_22280: F0F1 ATP synthase subunit A [K02108]
D5F51_22270: ATP synthase subunit B [K02109]
D5F51_22275: ATP synthase subunit C [K02110]
D5F51_02315: inorganic pyrophosphatase [K01507; EC 3.6.1.1]
ppk1 (D5F51_15930): polyphosphate kinase 1 [K00937; EC 2.7.4.1]

Name of this pathway: Oxidative phosphorylation - Yersinia hibernica CFS1934
KEGG pathway yhi00190
Class: Metabolism > Energy metabolism

Modules complete in this genome
Fumarate reductase, prokaryotes (M00150)
Cytochrome bd ubiquinol oxidase (M00153)
NADH:quinone oxidoreductase, prokaryotes (M00144)
Succinate dehydrogenase, prokaryotes (M00149)
Cytochrome o ubiquinol oxidase (M00417)
F-type ATPase, prokaryotes and chloroplasts (M00157)
